formaldehyde oxidation II (glutathione-dependent)

Organism: Zea mays Ky21
Source: MaizeGDB_E2P2_Ky21 E2P2 pathway table (computationally predicted pathway/genome database)

Identifier: PWY-1801
Synonyms: formaldehyde oxidation II (GSH-dependent)
Pathway class: Formaldehyde Oxidation
Evidence in the reference record: experimental

Summary (from the reference record of this pathway):
This pathway is required for the detoxification of formaldehyde and occurs in both bacteria and eukaryotes. Two enzymes involved in this pathway have been characterized in Arabidopsis thaliana: S-formylglutathione hydrolase [PMID 11888210] and glutathione-dependent formaldehyde dehydrogenase [PMID 8944774, 17087482].

Reactions in order:
1. formaldehyde + glutathione => S-(hydroxymethyl)glutathione (EC 4.4.1.22; RXN-2961; spontaneous)
2. S-(hydroxymethyl)glutathione + NAD(P)+ => S-formylglutathione + NAD(P)H + H+ (EC 1.1.1.284; RXN-2962)
   enzyme: S-(hydroxymethyl)glutathione dehydrogenase, encoded by Zm00031ab269640
3. S-formylglutathione + H2O => H+ + formate + glutathione (EC 3.1.2.12; S-FORMYLGLUTATHIONE-HYDROLASE-RXN)
   enzyme: S-formylglutathione hydrolase, encoded by Zm00031ab010680, Zm00031ab146580, Zm00031ab377970

Genes (4): Zm00031ab269640, Zm00031ab010680, Zm00031ab146580, Zm00031ab377970
